A KEGG organism pathway
Organism: Candidatus Phycorickettsia trachydisci (Prokaryotes > Bacteria > Alphaproteobacteria > Phycorickettsia)
Derived from the reference map by orthology, which does not show that the pathway is active here.

[Reaction sequence 1]
(1) Acetyl-[acyl-carrier protein] + Malonyl-[acyl-carrier protein] => Acetoacetyl-[acp]. Acetyl-[acyl-carrier protein] + Malonyl-[acyl-carrier protein] <=> Acetoacetyl-[acp] + CO2 + Acyl-carrier protein (R04355, EC 2.3.1.179). Catalysed by 3-oxoacyl-[acyl-carrier-protein] synthase II: phytr_9310.
(2) Acetoacetyl-[acp] <=> (3R)-3-Hydroxybutanoyl-[acyl-carrier protein]. (3R)-3-Hydroxybutanoyl-[acyl-carrier protein] + NADP+ <=> Acetoacetyl-[acp] + NADPH + H+ (R04533, EC 1.1.1.100). Catalysed by 3-oxoacyl-[acyl-carrier protein] reductase: phytr_9330.
(3) (3R)-3-Hydroxybutanoyl-[acyl-carrier protein] <=> But-2-enoyl-[acyl-carrier protein]. (3R)-3-Hydroxybutanoyl-[acyl-carrier protein] <=> But-2-enoyl-[acyl-carrier protein] + H2O (R04428, EC 4.2.1.59). Catalysed by 3-hydroxyacyl-[acyl-carrier-protein] dehydratase: phytr_8250.
(4) But-2-enoyl-[acyl-carrier protein] <=> Butyryl-[acp]. Butyryl-[acp] + NAD+ <=> But-2-enoyl-[acyl-carrier protein] + NADH + H+ (R04429, EC 1.3.1.9). Catalysed by enoyl-[acyl-carrier protein] reductase I: phytr_1680. Alternatively: Butyryl-[acp] + NADP+ <=> But-2-enoyl-[acyl-carrier protein] + NADPH + H+ (R04430, EC 1.3.1.10). Catalysed by enoyl-[acyl-carrier protein] reductase I: phytr_1680.
(5) Butyryl-[acp] + Malonyl-[acyl-carrier protein] => 3-Oxohexanoyl-[acp]. Butyryl-[acp] + Malonyl-[acyl-carrier protein] <=> 3-Oxohexanoyl-[acp] + CO2 + Acyl-carrier protein (R04952, EC 2.3.1.179). Catalysed by 3-oxoacyl-[acyl-carrier-protein] synthase II: phytr_9310.
(6) 3-Oxohexanoyl-[acp] <=> (3R)-3-Hydroxyhexanoyl-[acyl-carrier protein]. (3R)-3-Hydroxyhexanoyl-[acyl-carrier protein] + NADP+ <=> 3-Oxohexanoyl-[acp] + NADPH + H+ (R04953, EC 1.1.1.100). Catalysed by 3-oxoacyl-[acyl-carrier protein] reductase: phytr_9330.
(7) (3R)-3-Hydroxyhexanoyl-[acyl-carrier protein] <=> trans-Hex-2-enoyl-[acp]. (3R)-3-Hydroxyhexanoyl-[acyl-carrier protein] <=> trans-Hex-2-enoyl-[acp] + H2O (R04954, EC 4.2.1.59). Catalysed by 3-hydroxyacyl-[acyl-carrier-protein] dehydratase: phytr_8250.
(8) trans-Hex-2-enoyl-[acp] <=> Hexanoyl-[acp]. Hexanoyl-[acp] + NAD+ <=> trans-Hex-2-enoyl-[acp] + NADH + H+ (R04955, EC 1.3.1.9). Catalysed by enoyl-[acyl-carrier protein] reductase I: phytr_1680. Alternatively: Hexanoyl-[acp] + NADP+ <=> trans-Hex-2-enoyl-[acp] + NADPH + H+ (R04956, EC 1.3.1.10). Catalysed by enoyl-[acyl-carrier protein] reductase I: phytr_1680.
(9) Hexanoyl-[acp] + Malonyl-[acyl-carrier protein] => 3-Oxooctanoyl-[acp]. Hexanoyl-[acp] + Malonyl-[acyl-carrier protein] <=> 3-Oxooctanoyl-[acp] + CO2 + Acyl-carrier protein (R04957, EC 2.3.1.179). Catalysed by 3-oxoacyl-[acyl-carrier-protein] synthase II: phytr_9310.
(10) 3-Oxooctanoyl-[acp] <=> (3R)-3-Hydroxyoctanoyl-[acyl-carrier protein]. (3R)-3-Hydroxyoctanoyl-[acyl-carrier protein] + NADP+ <=> 3-Oxooctanoyl-[acp] + NADPH + H+ (R04536, EC 1.1.1.100). Catalysed by 3-oxoacyl-[acyl-carrier protein] reductase: phytr_9330.
(11) (3R)-3-Hydroxyoctanoyl-[acyl-carrier protein] <=> trans-Oct-2-enoyl-[acp]. (3R)-3-Hydroxyoctanoyl-[acyl-carrier protein] <=> trans-Oct-2-enoyl-[acp] + H2O (R04537, EC 4.2.1.59). Catalysed by 3-hydroxyacyl-[acyl-carrier-protein] dehydratase: phytr_8250.
(12) trans-Oct-2-enoyl-[acp] <=> Octanoyl-[acp]. Octanoyl-[acp] + NAD+ <=> trans-Oct-2-enoyl-[acp] + NADH + H+ (R04958, EC 1.3.1.9). Catalysed by enoyl-[acyl-carrier protein] reductase I: phytr_1680. Alternatively: Octanoyl-[acp] + NADP+ <=> trans-Oct-2-enoyl-[acp] + NADPH + H+ (R04959, EC 1.3.1.10). Catalysed by enoyl-[acyl-carrier protein] reductase I: phytr_1680.
(13) Octanoyl-[acp] + Malonyl-[acyl-carrier protein] => 3-Oxodecanoyl-[acp]. Octanoyl-[acp] + Malonyl-[acyl-carrier protein] <=> 3-Oxodecanoyl-[acp] + CO2 + Acyl-carrier protein (R04960, EC 2.3.1.179). Catalysed by 3-oxoacyl-[acyl-carrier-protein] synthase II: phytr_9310.
(14) 3-Oxodecanoyl-[acp] <=> (3R)-3-Hydroxydecanoyl-[acyl-carrier protein]. (3R)-3-Hydroxydecanoyl-[acyl-carrier protein] + NADP+ <=> 3-Oxodecanoyl-[acp] + NADPH (R04534, EC 1.1.1.100). Catalysed by 3-oxoacyl-[acyl-carrier protein] reductase: phytr_9330.
(15) (3R)-3-Hydroxydecanoyl-[acyl-carrier protein] <=> trans-Dec-2-enoyl-[acp]. (3R)-3-Hydroxydecanoyl-[acyl-carrier protein] <=> trans-Dec-2-enoyl-[acp] + H2O (R04535, EC 4.2.1.59). Catalysed by 3-hydroxyacyl-[acyl-carrier-protein] dehydratase: phytr_8250.
(16) trans-Dec-2-enoyl-[acp] <=> Decanoyl-[acp]. Decanoyl-[acp] + NAD+ <=> trans-Dec-2-enoyl-[acp] + NADH + H+ (R04961, EC 1.3.1.9). Catalysed by enoyl-[acyl-carrier protein] reductase I: phytr_1680. Alternatively: Decanoyl-[acp] + NADP+ <=> trans-Dec-2-enoyl-[acp] + NADPH + H+ (R04962, EC 1.3.1.10). Catalysed by enoyl-[acyl-carrier protein] reductase I: phytr_1680.
(17) Decanoyl-[acp] + Malonyl-[acyl-carrier protein] => 3-Oxododecanoyl-[acp]. Decanoyl-[acp] + Malonyl-[acyl-carrier protein] <=> 3-Oxododecanoyl-[acp] + CO2 + Acyl-carrier protein (R04963, EC 2.3.1.179). Catalysed by 3-oxoacyl-[acyl-carrier-protein] synthase II: phytr_9310.
(18) 3-Oxododecanoyl-[acp] <=> (3R)-3-Hydroxydodecanoyl-[acyl-carrier protein]. (3R)-3-Hydroxydodecanoyl-[acyl-carrier protein] + NADP+ <=> 3-Oxododecanoyl-[acp] + NADPH + H+ (R04964, EC 1.1.1.100). Catalysed by 3-oxoacyl-[acyl-carrier protein] reductase: phytr_9330.
(19) (3R)-3-Hydroxydodecanoyl-[acyl-carrier protein] <=> trans-Dodec-2-enoyl-[acp]. (3R)-3-Hydroxydodecanoyl-[acyl-carrier protein] <=> trans-Dodec-2-enoyl-[acp] + H2O (R04965, EC 4.2.1.59). Catalysed by 3-hydroxyacyl-[acyl-carrier-protein] dehydratase: phytr_8250.
(20) trans-Dodec-2-enoyl-[acp] <=> Dodecanoyl-[acyl-carrier protein]. Dodecanoyl-[acyl-carrier protein] + NAD+ <=> trans-Dodec-2-enoyl-[acp] + NADH + H+ (R04724, EC 1.3.1.9). Catalysed by enoyl-[acyl-carrier protein] reductase I: phytr_1680. Alternatively: Dodecanoyl-[acyl-carrier protein] + NADP+ <=> trans-Dodec-2-enoyl-[acp] + NADPH + H+ (R04725, EC 1.3.1.10). Catalysed by enoyl-[acyl-carrier protein] reductase I: phytr_1680.
(21) Dodecanoyl-[acyl-carrier protein] + Malonyl-[acyl-carrier protein] => 3-Oxotetradecanoyl-[acp]. Dodecanoyl-[acyl-carrier protein] + Malonyl-[acyl-carrier protein] <=> 3-Oxotetradecanoyl-[acp] + CO2 + Acyl-carrier protein (R04726, EC 2.3.1.179). Catalysed by 3-oxoacyl-[acyl-carrier-protein] synthase II: phytr_9310.
(22) 3-Oxotetradecanoyl-[acp] <=> (3R)-3-Hydroxytetradecanoyl-[acyl-carrier protein]. (3R)-3-Hydroxytetradecanoyl-[acyl-carrier protein] + NADP+ <=> 3-Oxotetradecanoyl-[acp] + NADPH + H+ (R04566, EC 1.1.1.100). Catalysed by 3-oxoacyl-[acyl-carrier protein] reductase: phytr_9330.
(23) (3R)-3-Hydroxytetradecanoyl-[acyl-carrier protein] <=> trans-Tetradec-2-enoyl-[acp]. (3R)-3-Hydroxytetradecanoyl-[acyl-carrier protein] <=> trans-Tetradec-2-enoyl-[acp] + H2O (R04568, EC 4.2.1.59). Catalysed by 3-hydroxyacyl-[acyl-carrier-protein] dehydratase: phytr_8250.
(24) trans-Tetradec-2-enoyl-[acp] <=> Tetradecanoyl-[acp]. Tetradecanoyl-[acp] + NAD+ <=> trans-Tetradec-2-enoyl-[acp] + NADH + H+ (R04966, EC 1.3.1.9). Catalysed by enoyl-[acyl-carrier protein] reductase I: phytr_1680. Alternatively: Tetradecanoyl-[acp] + NADP+ <=> trans-Tetradec-2-enoyl-[acp] + NADPH + H+ (R04967, EC 1.3.1.10). Catalysed by enoyl-[acyl-carrier protein] reductase I: phytr_1680.
(25) Tetradecanoyl-[acp] + Malonyl-[acyl-carrier protein] => 3-Oxohexadecanoyl-[acp]. Tetradecanoyl-[acp] + Malonyl-[acyl-carrier protein] <=> 3-Oxohexadecanoyl-[acp] + CO2 + Acyl-carrier protein (R04968, EC 2.3.1.179). Catalysed by 3-oxoacyl-[acyl-carrier-protein] synthase II: phytr_9310.
(26) 3-Oxohexadecanoyl-[acp] <=> (3R)-3-Hydroxypalmitoyl-[acyl-carrier protein]. (3R)-3-Hydroxypalmitoyl-[acyl-carrier protein] + NADP+ <=> 3-Oxohexadecanoyl-[acp] + NADPH + H+ (R04543, EC 1.1.1.100). Catalysed by 3-oxoacyl-[acyl-carrier protein] reductase: phytr_9330.
(27) (3R)-3-Hydroxypalmitoyl-[acyl-carrier protein] <=> trans-Hexadec-2-enoyl-[acp]. (3R)-3-Hydroxypalmitoyl-[acyl-carrier protein] <=> trans-Hexadec-2-enoyl-[acp] + H2O (R04544, EC 4.2.1.59). Catalysed by 3-hydroxyacyl-[acyl-carrier-protein] dehydratase: phytr_8250.
(28) trans-Hexadec-2-enoyl-[acp] <=> Hexadecanoyl-[acp]. Hexadecanoyl-[acp] + NAD+ <=> trans-Hexadec-2-enoyl-[acp] + NADH + H+ (R04969, EC 1.3.1.9). Catalysed by enoyl-[acyl-carrier protein] reductase I: phytr_1680. Alternatively: Hexadecanoyl-[acp] + NADP+ <=> trans-Hexadec-2-enoyl-[acp] + NADPH + H+ (R04970, EC 1.3.1.10). Catalysed by enoyl-[acyl-carrier protein] reductase I: phytr_1680.

[Reaction sequence 2 (genes listed for only part of it)]
(1) Acetyl-CoA <=> Malonyl-CoA. Reaction R00742. No gene is listed for this step.
(2) Malonyl-CoA => Malonyl-[acyl-carrier protein]. Malonyl-CoA + Acyl-carrier protein <=> CoA + Malonyl-[acyl-carrier protein] (R01626, EC 2.3.1.39). Catalysed by [acyl-carrier-protein] S-malonyltransferase: phytr_4470.
(3) From the substrate of step 1: Acetyl-CoA => Acetyl-[acyl-carrier protein]. Reaction R01624. No gene is listed for this step.
(4) Acetyl-[acyl-carrier protein] + Malonyl-[acyl-carrier protein] => Acetoacetyl-[acp]. Reaction R04355 (phytr_9310), as in step 1 of reaction sequence 1.
- Alternative to steps 3-4: Acetyl-CoA + Malonyl-[acyl-carrier protein] => Acetoacetyl-[acp]. Acetyl-CoA + Malonyl-[acyl-carrier protein] <=> Acetoacetyl-[acp] + CoA + CO2 (R10707, EC 2.3.1.180). Catalysed by 3-oxoacyl-[acyl-carrier-protein] synthase III: phytr_4280.

[Further reactions]
- Acyl-[acyl-carrier protein] + Malonyl-[acyl-carrier protein] => 3-Oxoacyl-[acyl-carrier protein]. Acyl-[acyl-carrier protein] + Malonyl-[acyl-carrier protein] <=> 3-Oxoacyl-[acyl-carrier protein] + CO2 + Acyl-carrier protein (R02768, EC 2.3.1.179). Catalysed by 3-oxoacyl-[acyl-carrier-protein] synthase II: phytr_9310.
- 3-Oxoacyl-[acyl-carrier protein] <=> (3R)-3-Hydroxyacyl-[acyl-carrier protein]. (3R)-3-Hydroxyacyl-[acyl-carrier protein] + NADP+ <=> 3-Oxoacyl-[acyl-carrier protein] + NADPH + H+ (R02767, EC 1.1.1.100). Catalysed by 3-oxoacyl-[acyl-carrier protein] reductase: phytr_9330.
- (3R)-3-Hydroxyacyl-[acyl-carrier protein] <=> trans-2,3-Dehydroacyl-[acyl-carrier protein]. (3R)-3-Hydroxyacyl-[acyl-carrier protein] <=> trans-2,3-Dehydroacyl-[acyl-carrier protein] + H2O (R10208, EC 4.2.1.59). Catalysed by 3-hydroxyacyl-[acyl-carrier-protein] dehydratase: phytr_8250.
- trans-2,3-Dehydroacyl-[acyl-carrier protein] <=> Acyl-[acyl-carrier protein]. Acyl-[acyl-carrier protein] + NAD+ <=> trans-2,3-Dehydroacyl-[acyl-carrier protein] + NADH + H+ (R01403, EC 1.3.1.9). Catalysed by enoyl-[acyl-carrier protein] reductase I: phytr_1680.
- trans-2,3-Dehydroacyl-[acyl-carrier protein] <=> Acyl-[acyl-carrier protein]. Acyl-[acyl-carrier protein] + NADP+ <=> trans-2,3-Dehydroacyl-[acyl-carrier protein] + NADPH + H+ (R01404, EC 1.3.1.10). Catalysed by enoyl-[acyl-carrier protein] reductase I: phytr_1680.
- Hexadecanoyl-[acp] + Malonyl-[acyl-carrier protein] => 3-Oxostearoyl-[acp]. Hexadecanoyl-[acp] + Malonyl-[acyl-carrier protein] <=> 3-Oxostearoyl-[acp] + Acyl-carrier protein + CO2 (R07762, EC 2.3.1.179). Catalysed by 3-oxoacyl-[acyl-carrier-protein] synthase II: phytr_9310.
- 3-Oxostearoyl-[acp] <=> (3R)-3-Hydroxyoctadecanoyl-[acyl-carrier protein]. 3-Oxostearoyl-[acp] + NADPH + H+ <=> (3R)-3-Hydroxyoctadecanoyl-[acyl-carrier protein] + NADP+ (R07763, EC 1.1.1.100). Catalysed by 3-oxoacyl-[acyl-carrier protein] reductase: phytr_9330.
- (3R)-3-Hydroxyoctadecanoyl-[acyl-carrier protein] <=> (2E)-Octadecenoyl-[acp]. (3R)-3-Hydroxyoctadecanoyl-[acyl-carrier protein] <=> (2E)-Octadecenoyl-[acp] + H2O (R07764, EC 2.3.1.-, 4.2.1.-). Catalysed by 3-hydroxyacyl-[acyl-carrier-protein] dehydratase: phytr_8250.
- (2E)-Octadecenoyl-[acp] <=> Octadecanoyl-[acyl-carrier protein]. (2E)-Octadecenoyl-[acp] + NADH + H+ <=> Octadecanoyl-[acyl-carrier protein] + NAD+ (R07765, EC 1.3.1.9). Catalysed by enoyl-[acyl-carrier protein] reductase I: phytr_1680.

[Other genes on the map]
- phytr_9320: hypothetical protein [K02078]

This pathway is Fatty acid biosynthesis - Candidatus Phycorickettsia trachydisci.
KEGG pathway ptc00061
Class: Metabolism > Lipid metabolism

[Modules complete in this genome]
- Fatty acid biosynthesis, elongation (M00083)
